MapMan bin: Chromatin organisation > nucleosome remodeling > other chromatin remodeling activities > SMARCAL1-like group > chromatin remodeling factor (SMARCAL1)
Species: Utricularia gibba
Database: MapMan bin assignment (PLAZA 5.0)
Identifier: 12.4.8.4.1
Parent bin: Chromatin organisation > nucleosome remodeling > other chromatin remodeling activities > SMARCAL1-like group

Genes assigned to this bin (1):
- unitig_0.g12
